EMBL GEMs Paenibacillus gorillae: Vitamins and Cofactor Biosynthesis
Organism: Paenibacillus gorillae
8 reactions and 6 genes.
The model file names no subsystems; reactions are grouped by the subsystem or pathway that their identifiers have in BiGG, VMH, KEGG or MetaCyc, so a group may be only a fragment of its pathway.

1. Futalosine synthase (FUTS)
   Chorismate + H+ + IMP + Phosphoenolpyruvate -> CO2 + 2 Phosphate + Pyruvate + Futalosine  (cytosol)
   Genes: WP_042162681.1

2. Futalosine hydrolase (FUTH), EC 3.2.2.26
   H2O + Futalosine -> Hypoxanthine + De-hypoxanthine futalosine  (cytosol)

3. Dehypoxanthinylfutalosine cyclase (DHXFUTC)
   2 S-Adenosyl-L-methionine + 2 Flavodoxin reduced + De-hypoxanthine futalosine -> 2 5'-Deoxyadenosine + 2 Flavodoxin semi oxidized + 2 L-Methionine + Cyclic de-hypoxanthine futalosine  (cytosol)
   Genes: WP_042165221.1 or WP_042165418.1

4. 1,4-dihydroxy-6-naphthoate synthase (DHNAS)
   Cyclic de-hypoxanthine futalosine -> 1,4-Dihydroxy-2-naphthoate + D-Glyceraldehyde  (cytosol)
   Genes: WP_042168435.1

5. Hydroxymethylpyrimidine kinase (CTP) (HMPK2)
   4-Amino-5-hydroxymethyl-2-methylpyrimidine + CTP -> 4-Amino-2-methyl-5-phosphomethylpyrimidine + CDP + H+  (cytosol)
   Genes: WP_042166896.1

6. Hydroxymethylpyrimidine kinase (UTP) (HMPK3)
   4-Amino-5-hydroxymethyl-2-methylpyrimidine + UTP -> 4-Amino-2-methyl-5-phosphomethylpyrimidine + H+ + UDP  (cytosol)
   Genes: WP_042166896.1

7. Hydroxymethylpyrimidine kinase (GTP) (HMPK4)
   4-Amino-5-hydroxymethyl-2-methylpyrimidine + GTP -> 4-Amino-2-methyl-5-phosphomethylpyrimidine + GDP + H+  (cytosol)
   Genes: WP_042166896.1

8. Phosphopantothenate-cysteine ligase (PPNCL), EC 6.3.2.5
   D-4'-Phosphopantothenate + CTP + L-Cysteine -> N-((R)-4-Phosphopantothenoyl)-L-cysteine + CDP + H+ + Phosphate  (cytosol)
   Genes: WP_042160134.1